Organism: Rhizobium johnstonii 3841. Proteins placed by automatic annotation (unreviewed entries).

Member: triose-phosphate isomerase (EC 5.3.1.1). Genes: tpiA2 (pRL120209, Q1M4Q0), tpiA (RL2513, Q1MGC2)
  D-glyceraldehyde 3-phosphate = dihydroxyacetone phosphate [RHEA:18585]
Member: pyruvate carboxylase (EC 6.4.1.1). Genes: RL4638 (Q1MAB7)
  hydrogencarbonate + pyruvate + ATP = oxaloacetate + ADP + phosphate + H(+) [RHEA:20844]

Pathway: gluconeogenesis (carbohydrate biosynthesis) in Rhizobium johnstonii 3841.
